Organism: Physcomitrium patens
Source: MapMan bin assignment (PLAZA 5.0)

Genes assigned to this bin (1):
- LOC112292450 (general transcription and DNA repair factor IIH subunit TFB5)

MapMan bin: DNA damage response > nucleotide excision repair (NER) > multi-functional TFIIh complex > core module > subunit TFB5
Identifier: 14.6.3.2.7
Parent bin: DNA damage response > nucleotide excision repair (NER) > multi-functional TFIIh complex > core module
